Platelet-Activating Factor Acetylhydrolase Deficiency
Mus musculus, Rat Genome Database disease ontology annotations

Identifier: DOID:9000204
Synonyms: PAFAD
Parent terms: is a asthma
Evidence codes: ISO sequence orthology

Genes annotated directly (1):
- Pla2g7 (phospholipase A2, group VII (platelet-activating factor acetylhydrolase, plasma)): ISO from CTD; ISO from OMIM; ISO from ClinVar PMID:10733466
